Organism: Nocardia aurantiaca. Proteins placed by automatic annotation (unreviewed entries).

Sub-pathway: L-glutamate 5-semialdehyde from L-glutamate
Step 1 of 2: glutamate 5-kinase (EC 2.7.2.11). Genes: proB (GLP40_10725, A0A6I3L079)
  L-glutamate + ATP = L-glutamyl 5-phosphate + ADP [RHEA:14877]
Step 2 of 2: glutamate-5-semialdehyde dehydrogenase (EC 1.2.1.41). Genes: proA (GLP40_10380, A0A6I3KT85)
  L-glutamate 5-semialdehyde + phosphate + NADP(+) = L-glutamyl 5-phosphate + NADPH + H(+) [RHEA:19541]

Sub-pathway: L-proline from L-glutamate 5-semialdehyde
Step 1 of 1: pyrroline-5-carboxylate reductase (EC 1.5.1.2). Genes: proC (GLP40_27800, A0A6I3L781)
  L-proline + NADP(+) = (S)-1-pyrroline-5-carboxylate + NADPH + 2 H(+) [RHEA:14109]
  L-proline + NAD(+) = (S)-1-pyrroline-5-carboxylate + NADH + 2 H(+) [RHEA:14105]

Pathway: L-proline biosynthesis (amino-acid biosynthesis) in Nocardia aurantiaca.
